Path2Models BMID000000140508: Cysteine and methionine metabolism
Organism: Methylobacterium extorquens (strain ATCC 14718 / DSM 1338 / AM1)
38 reactions and 61 genes.
The model assigns no subsystems; reactions are grouped by the KEGG pathway of their KEGG reaction, so a group may be only a fragment of its pathway. Arrows are two-way because the pipeline did not curate directions.

1. ATP:L-aspartate 4-phosphotransferase (MNXR861_i), EC 2.7.2.4
   ATP + L-aspartate(1-) <=> 4-phosphonato-L-aspartic acid(2-) + ADP  (intracellular)
   Genes: Mex_1p0732 or MetaCyc_GBY6_713_MONOMER
   KEGG R00480

2. L-Aspartate-4-semialdehyde:NADP+ oxidoreductase (phosphorylating) (MNXR832_i), EC 1.2.1.11
   H(+) + 4-phosphonato-L-aspartic acid(2-) + NADPH <=> L-aspartate 4-semialdehyde + NADP(+) + phosphate  (intracellular)
   Genes: Mex_1p2896 or MetaCyc_GBY6_2743_MONOMER
   KEGG R02291

3. L-Homoserine:NAD+ oxidoreductase (MNXR3044_i), EC 1.1.1.3
   H(+) + NADH(2-) + L-aspartate 4-semialdehyde <=> L-homoserine zwitterion + NAD(+)  (intracellular)
   Genes: Mex_1p1941
   KEGG R01773

4. L-homoserine:NADP+ oxidoreductase (MNXR3045_i), EC 1.1.1.3
   H(+) + L-aspartate 4-semialdehyde + NADPH <=> L-homoserine zwitterion + NADP(+)  (intracellular)
   Genes: Mex_1p1941 or MetaCyc_GBY6_1837_MONOMER
   KEGG R01775

5. Acetyl-CoA:L-homoserine O-acetyltransferase (MNXR3046_i), EC 2.3.1.31
   CoA + O-acetyl-L-homoserine zwitterion <=> acetyl-CoA(4-) + L-homoserine zwitterion  (intracellular)
   Genes: Mex_1p1689 or Mex_1p3602 or Mex_1p4456 or MetaCyc_GBY6_1613_MONOMER or MetaCyc_GBY6_3419_MONOMER or MetaCyc_GBY6_4201_MONOMER
   KEGG R01776

6. acetyl-CoA:L-serine O-acetyltransferase (MNXR4808_i), EC 2.3.1.30
   CoA + O-acetyl-L-serine zwitterion <=> acetyl-CoA(4-) + L-serine  (intracellular)
   Genes: Mex_1p0953 or Mex_1p2100 or MetaCyc_GBY6_911_MONOMER or MetaCyc_GBY6_1981_MONOMER
   KEGG R00586

7. L-Serine hydro-lyase (MNXR4815_i), EC 4.3.1.17
   2-aminoacrylic acid + H2O <=> L-serine  (intracellular)
   Genes: Mex_1p4112
   KEGG R00590

8. Succinyl-CoA:L-homoserine O-succinyltransferase (MNXR3051_i), EC 2.3.1.46
   CoA + O-succinyl-L-homoserinate(1-) <=> L-homoserine zwitterion + succinyl-CoA(5-)  (intracellular)
   Genes: Mex_1p5056
   KEGG R01777

9. 5-Methylthio-5-deoxy-D-ribose-1-phosphate ketol-isomerase (MNXR3650_i), EC 5.3.1.23
   S-methyl-5-thio-alpha-D-ribose 1-phosphate(2-) <=> S-methyl-5-thio-D-ribulose 1-phosphate(2-)  (intracellular)
   Genes: Mex_1p0488 or MetaCyc_GBY6_471_MONOMER
   KEGG R04420

10. S-methyl-5'-thioadenosine:phosphate S-methyl-5-thio-alpha-D-ribosyl-transferase (MNXR3639_i), EC 2.4.2.28
   adenine + S-methyl-5-thio-alpha-D-ribose 1-phosphate(2-) <=> 5'-S-methyl-5'-thioadenosine + phosphate  (intracellular)
   Genes: Mex_1p2512 or MetaCyc_GBY6_2379_MONOMER
   KEGG R01402

11. S-adenosylmethioninamine:spermidine 3-aminopropyltransferase (MNXR4895_i), EC 2.5.1.16, 2.5.1.22
   H(+) + 5'-S-methyl-5'-thioadenosine + spermine(4+) <=> spermidine(3+) + S-adenosylmethioninaminium  (intracellular)
   KEGG R02869

12. S-adenosyl-L-methionine carboxy-lyase [(5-deoxy-5-adenosyl)(3-aminopropyl)methylsulfonium-forming] (MNXR484_i), EC 4.1.1.50
   H(+) + S-adenosyl-L-methionine <=> CO(2) + S-adenosylmethioninaminium  (intracellular)
   KEGG R00178

13. S-adenosylmethioninamine:putrescine 3-aminopropyltransferase (MNXR4892_i), EC 2.5.1.16
   H(+) + spermidine(3+) + 5'-S-methyl-5'-thioadenosine <=> putrescine + S-adenosylmethioninaminium  (intracellular)
   Genes: MetaCyc_GBY6_2821_MONOMER
   KEGG R01920

14. L-cystathionine L-homocysteine-lyase (deaminating; pyruvate-forming) (MNXR1361_i), EC 4.4.1.8
   H2O + L-cystathionine dizwitterion <=> homocysteine zwitterion + NH4(+) + pyruvate  (intracellular)
   Genes: Mex_1p4647 or MetaCyc_GBY6_4391_MONOMER
   KEGG R01286

15. 5-Methyltetrahydrofolate:L-homocysteine S-methyltransferase (MNXR3495_i), EC 2.1.1.13, 2.1.1.14
   L-methionine zwitterion + (6S)-5,6,7,8-tetrahydrofolate <=> homocysteine zwitterion + 5-methyltetrahydrofolate(2-)  (intracellular)
   Genes: Mex_1p1494 or MetaCyc_GBY6_1434_MONOMER
   KEGG R00946

16. S-Adenosyl-L-homocysteine hydrolase (MNXR578_i), EC 3.3.1.1
   S-adenosyl-L-homocysteine + H2O <=> homocysteine zwitterion + adenosine  (intracellular)
   Genes: Mex_1p4876 or MetaCyc_GBY6_4606_MONOMER
   KEGG R00192

17. O4-succinyl-L-homoserine:hydrogen sulfide S-(3-amino-3-carboxypropyl)transferase (MNXR32404_i), EC 2.5.1.-, 2.5.1.48, 4.2.99.9
   O-succinyl-L-homoserinate(1-) + hydrogen sulfide <=> homocysteine zwitterion + succinate(2-)  (intracellular)
   Genes: Mex_1p3060
   KEGG R01288

18. O-acetyl-L-homoserine acetate-lyase (L-homocysteine forming) (MNXR14935_i), EC 2.5.1.49
   H(+) + thioredoxin + trioxidosulfanidosulfate(1-) + O-acetyl-L-homoserine zwitterion <=> homocysteine zwitterion + thioredoxin disulfide + acetate + HSO(3)(-)  (intracellular)
   Genes: Mex_1p3060 or Mex_1p2508 or Mex_1p3547 or Mex_1p5055
   KEGG R02026

19. O3-acetyl-L-serine:hydrogen-sulfide 2-amino-2-carboxyethyltransferase (MNXR30965_i), EC 2.5.1.47, 2.5.1.49, 2.5.1.65, 4.2.99.8
   acetate + L-cysteine zwitterion <=> O-acetyl-L-serine zwitterion + hydrogen sulfide  (intracellular)
   Genes: Mex_1p0751 or Mex_1p1278 or MetaCyc_GBY6_729_MONOMER or MetaCyc_GBY6_1219_MONOMER
   KEGG R00897

20. O3-Acetyl-L-serine acetate-lyase (adding hydrogen sulfide) (MNXR1354_i), EC 2.5.1.47, 2.5.1.48
   H(+) + S-sulfo-L-cysteine + acetate <=> trioxidosulfanidosulfate(1-) + O-acetyl-L-serine zwitterion  (intracellular)
   Genes: MetaCyc_GBY6_729_MONOMER or MetaCyc_GBY6_1219_MONOMER
   KEGG R03132

21. 3-Mercaptopyruvate:cyanide sulfurtransferase (MNXR5885_i), EC 2.8.1.2
   pyruvate + trioxidosulfanidosulfate(1-) <=> 3-mercaptopyruvate + HSO(3)(-)  (intracellular)
   Genes: Mex_1p2537
   KEGG R03105

22. L-cysteine:2-oxoglutarate aminotransferase (MNXR1357_i), EC 2.6.1.1
   2-oxoglutarate + L-cysteine zwitterion <=> 3-mercaptopyruvate + glutamate(1-)  (intracellular)
   Genes: Mex_1p2053
   KEGG R00896

23. L-Cysteine:2-oxoglutarate aminotransferase (MNXR30967_i), EC 2.6.1.1, 2.6.1.3
   2-oxoglutarate + L-cysteine zwitterion <=> 3-mercaptopyruvate + L-glutamate  (intracellular)
   Genes: Mex_1p2053
   KEGG R00895

24. L-cysteate:2-oxoglutarate aminotransferase (MNXR31786_i), EC 2.6.1.1
   2-oxoglutarate + L-cysteate(1-) <=> 3-sulfonatopyruvate(2-) + L-glutamate  (intracellular)
   Genes: Mex_1p2053 or MetaCyc_GBY6_1940_MONOMER or MetaCyc_GBY6_2557_MONOMER or MetaCyc_GBY6_3705_MONOMER
   KEGG R02433

25. 3-sulfino-L-alanine:2-oxoglutarate aminotransferase (MNXR54915_i), EC 2.6.1.-, 2.6.1.1
   2-oxoglutarate + 3-sulfino-L-alanine <=> 3-sulfinyl-pyruvate + L-glutamate  (intracellular)
   Genes: Mex_1p2053
   KEGG R02619

26. D-cysteine sulfide-lyase (deaminating; pyruvate-forming) (MNXR33930_i), EC 4.4.1.15
   H2O + D-cysteine zwitterion <=> H(+) + NH4(+) + pyruvate + hydrogen sulfide  (intracellular)
   Genes: Mex_1p2360 or MetaCyc_GBY6_2227_MONOMER
   KEGG R01874

27. L-Cysteine hydrogen-sulfide-lyase (deaminating; pyruvate-forming) (MNXR32753_i), EC 4.1.99.1, 4.4.1.1, 4.4.1.8
   H2O + L-cysteine zwitterion <=> H(+) + NH4(+) + pyruvate + hydrogen sulfide  (intracellular)
   Genes: Mex_1p4647 or MetaCyc_GBY6_5400_MONOMER
   KEGG R00782

28. O-acetyl-L-homoserine:hydrogen sulfide S-(3-amino-3-carboxypropyl)transferase (MNXR30666_i), EC 2.5.1.49, 4.2.99.10, 4.2.99.8
   O-acetyl-L-homoserine zwitterion + hydrogen sulfide <=> homocysteine zwitterion + acetate  (intracellular)
   Genes: Mex_1p2508 or Mex_1p3547 or Mex_1p5055 or Mex_1p3060 or MetaCyc_GBY6_2375_MONOMER or MetaCyc_GBY6_3198_MONOMER or MetaCyc_GBY6_3382_MONOMER or MetaCyc_GBY6_4781_MONOMER
   KEGG R01287

29. O-Acetyl-L-homoserine succinate-lyase (adding cysteine) (MNXR3488_i), EC 2.5.1.48, 2.5.1.49, 4.2.99.9
   H(+) + acetate + L-cystathionine dizwitterion <=> L-cysteine zwitterion + O-acetyl-L-homoserine zwitterion  (intracellular)
   Genes: Mex_1p3060
   KEGG R03217

30. O-Succinyl-L-homoserine succinate-lyase (adding cysteine) (MNXR4843_i), EC 2.5.1.48, 4.2.99.9
   H(+) + succinate(2-) + L-cystathionine dizwitterion <=> L-cysteine zwitterion + O-succinyl-L-homoserinate(1-)  (intracellular)
   Genes: Mex_1p3060 or MetaCyc_GBY6_2904_MONOMER
   KEGG R03260

31. L-cystathionine cysteine-lyase (deaminating; 2-oxobutanoate-forming) (MNXR1358_i), EC 4.4.1.1
   H2O + L-cystathionine dizwitterion <=> NH4(+) + 2-oxobutanoate + L-cysteine zwitterion  (intracellular)
   Genes: MetaCyc_GBY6_5400_MONOMER
   KEGG R01001

32. O-Succinyl-L-homoserine succinate-lyase (deaminating; 2-oxobutanoate-forming) (MNXR4845_i), EC 2.5.1.48, 4.2.99.9
   H(+) + H2O + O-succinyl-L-homoserinate(1-) <=> 2 H(+) + NH4(+) + 2-oxobutanoate + succinate(2-)  (intracellular)
   Genes: Mex_1p3060 or MetaCyc_GBY6_2904_MONOMER
   KEGG R00999

33. L-Cystine L-Cysteine-lyase (deaminating) (MNXR1351_i), EC 4.4.1.1, 4.4.1.8
   H2O + L-cystine zwitterion <=> NH4(+) + pyruvate + 3-disulfanyl-L-alanine zwitterion  (intracellular)
   Genes: Mex_1p4647
   KEGG R02408

34. S-Adenosyl-L-methionine:L-homocysteine S-methyltransferase (MNXR2929_i), EC 2.1.1.-, 2.1.1.10
   H(+) + S-adenosyl-L-homocysteine + L-methionine zwitterion <=> homocysteine zwitterion + S-adenosyl-L-methionine  (intracellular)
   Genes: Mex_1p1494
   KEGG R00650

35. ATP:L-methionine S-adenosyltransferase (MNXR3487_i), EC 2.5.1.6
   H2O + ATP + L-methionine zwitterion <=> diphosphate(3-) + S-adenosyl-L-methionine + phosphate  (intracellular)
   Genes: Mex_1p3521 or MetaCyc_GBY6_3357_MONOMER
   KEGG R00177

36. S-Adenosyl-L-methionine:DNA (cytosine-5-)-methyltransferase (MNXR59724_i), EC 2.1.1.37
   H(+) + a DNA 5-methylcytosine + S-adenosyl-L-homocysteine <=> DNA-Cytosines + S-adenosyl-L-methionine  (intracellular)
   Genes: Mex_1p3973 or Mex_2p0039 or Mex_2p0576 or Mex_2p0767 or Mex_2p0771 or Mex_2p0980 or MetaCyc_GBY6_5908_MONOMER or MetaCyc_GBY6_6198_MONOMER or MetaCyc_GBY6_3762_MONOMER
   KEGG R04858

37. Trimethylaminoacetate:L-homosysteine S-methyltransferase (MNXR949_i), EC 2.1.1.5
   homocysteine zwitterion + betaine <=> N,N-dimethylglycine zwitterion + L-methionine zwitterion  (intracellular)
   Genes: Mex_1p1494
   KEGG R02821

38. 5-Methyltetrahydropteroyltri-L-glutamate:L-homocysteine S-methyltransferase (MNXR7613_i), EC 2.1.1.14
   homocysteine zwitterion + 5-methyltetrahydropteroyltri-L-glutamate(4-) <=> tetrahydropteroyltri-L-glutamate(4-) + L-methionine zwitterion  (intracellular)
   Genes: Mex_1p1494
   KEGG R04405